Nitrogen metabolism in Bacillus firmus DS1
Subsystem of AGORA2 Bacillus firmus DS1, a genome-scale metabolic model of Bacillus firmus DS1, version 2.01. It holds 3 reactions and 2 genes.

- NADH + 2 Nitric oxide + 2 O2 -> H+ + NAD+ + 2 Nitrate in the cytosol. nitric oxide dioxygenase (EC 1.14.12.17), encoded by g.209412.CDS.982.
- NADPH + 2 Nitric oxide + 2 O2 -> H+ + NADP+ + 2 Nitrate in the cytosol. nitric oxide dioxygenase (EC 1.14.12.17), encoded by g.209412.CDS.982.
- H2O + Nitric oxide + Oxidized azurin <-> 2 H+ + Nitrite + Reduced azurin in the cytosol. Reduced azurin oxygen oxidoreductase, encoded by g.209412.CDS.3636.

Genes: g.209412.CDS.982, g.209412.CDS.3636